Fatty acid biosynthesis in unclassified Ruminococcaceae (metagenomic species pangenome msp_1422)
Subsystem of Gut microbiome atlas model msp_1422, a genome-scale metabolic model of unclassified Ruminococcaceae (metagenomic species pangenome msp_1422). It holds 9 reactions.
The model file names no subsystems; reactions are grouped by the subsystem or pathway that their identifiers have in BiGG, VMH, KEGG or MetaCyc, so a group may be only a fragment of its pathway.

- ATP + Acetyl-CoA + H2CO3 <=> ADP + Phosphate + H+ + Malonyl-CoA in the cytosol. Acetyl-CoA:carbon-dioxide ligase (ADP-forming) (EC 6.4.1.2), no gene assigned.
- NADPH + H+ + 3-oxohexadecanoyl-acp => NADP + R-3-hydroxypalmitoyl-acyl-carrierprotein- in the cytosol. (3R)-3-Hydroxypalmitoyl-[acyl-carrier-protein]:NADP+ oxidoreductase (EC 1.1.1.100, 2.3.1.85, 2.3.1.86), no gene assigned.
- NADPH + H+ + 3-Oxohexanoyl-[acp] => NADP + D-3-Hydroxyhexanoyl-[acp] in the cytosol. (3R)-3-Hydroxyhexanoyl-[acyl-carrier-protein]:NADP+ oxidoreductase (EC 1.1.1.100, 2.3.1.85, 2.3.1.86), no gene assigned.
- NADPH + H+ + 3-oxodecanoyl-acp => NADP + (R)-3-Hydroxydecanoyl-[acyl-carrier protein] in the cytosol. (3R)-3-Hydroxydecanoyl-[acyl-carrier-protein]:NADP+ oxidoreductase (EC 1.1.1.100, 2.3.1.85, 2.3.1.86), no gene assigned.
- NADP + (R)-3-Hydroxybutanoyl-[acyl-carrier protein] <=> NADPH + H+ + Acetoacetyl-ACP in the cytosol. (3R)-3-Hydroxybutanoyl-[acyl-carrier protein]:NADP+ oxidoreductase (EC 1.1.1.100, 2.3.1.85, 2.3.1.86), no gene assigned.
- NADPH + H+ + 3-oxododecanoyl-acp => NADP + D-3-Hydroxydodecanoyl-[acp] in the cytosol. (3R)-3-Hydroxydodecanoyl-[acyl-carrier-protein]:NADP+ oxidoreductase (EC 1.1.1.100, 2.3.1.85, 2.3.1.86), no gene assigned.
- NADPH + H+ + 3-oxooctanoyl-acp => NADP + (R)-3-Hydroxyoctanoyl-[acyl-carrier protein] in the cytosol. (3R)-3-Hydroxyoctanoyl-[acyl-carrier-protein]:NADP+ oxidoreductase (EC 1.1.1.100, 2.3.1.85, 2.3.1.86), no gene assigned.
- NADPH + H+ + 3-oxotetradecanoyl-acp => NADP + HMA in the cytosol. (3R)-3-Hydroxytetradecanoyl-[acyl-carrier-protein]:NADP+ (EC 1.1.1.100, 2.3.1.85, 2.3.1.86), no gene assigned.
- NADPH + H+ + 3-Oxostearoyl-[acp] => NADP + 3-Hydroxystearoyl-[acp] in the cytosol. 3oxoacyl-acp reductase (c18:0) (EC 1.1.1.100), no gene assigned.